LPS lipid A biosynthesis in Gimesia alba

Class: Bacterial outer membrane biogenesis. Proteins placed by automatic annotation (unreviewed entries).

Member: UDP-3-O-(3-hydroxymyristoyl)glucosamine N-acyltransferase (EC 2.3.1.191). Genes: lpxD (Pan241w_12590, A0A517RBE0)
  a UDP-3-O-[(3R)-3-hydroxyacyl]-alpha-D-glucosamine + a (3R)-hydroxyacyl-[ACP] = a UDP-2-N,3-O-bis[(3R)-3-hydroxyacyl]-alpha-D-glucosamine + holo-[ACP] + H(+) [RHEA:53836]
